Organism: Streptococcus cuniculipharyngis. Proteins placed by automatic annotation (unreviewed entries).

Sub-pathway: formate from pyruvate
Step 1 of 1: formate C-acetyltransferase (EC 2.3.1.54). Genes: pflB (FRX57_04540, A0A5C5SCA7)
  formate + acetyl-CoA = pyruvate + CoA [RHEA:11844]

Pathway: pyruvate fermentation (fermentation) in Streptococcus cuniculipharyngis.
